Vitamin B6 metabolism in Alistipes obesi isolate ph8
Subsystem of AGORA2 Alistipes obesi isolate ph8, a genome-scale metabolic model of Alistipes obesi isolate ph8, version 2.01. It holds 7 reactions and 7 genes.

1. Erythrose 4-phosphate dehydrogenase (E4PD), EC 1.2.1.72
   D-Erythrose 4-phosphate + H2O + NAD+ <=> 4-Phospho-D-erythronate + 2 H+ + NADH  (cytosol)
   Genes: HGGM_RS11465

2. Erythronate 4-phosphate (4per) dehydrogenase (PERD), EC 1.1.1.290
   4-Phospho-D-erythronate + NAD+ <=> H+ + NADH + 2-Oxo-3-hydroxy-4-phosphobutanoate  (cytosol)
   Genes: HGGM_RS13300

3. O-Phospho-4-hydroxy-L-threonine:2-oxoglutarate aminotransferase (OHPBAT), EC 2.6.1.52
   L-glutamate + 2-Oxo-3-hydroxy-4-phosphobutanoate <=> 2-Oxoglutarate + O-Phospho-4-hydroxy-L-threonine  (cytosol)
   Genes: HGGM_RS01050

4. 4-Hydroxy-L-threonine synthase (4HTHRS), EC 4.2.3.1
   H2O + O-Phospho-4-hydroxy-L-threonine => 4-Hydroxy-L-threonine + phosphate  (cytosol)
   Genes: HGGM_RS04345 or HGGM_RS01870

5. NAD-dependent threonine 4-phosphate dehydrogenase (PHTHRDH), EC 1.1.1.262
   NAD+ + O-Phospho-4-hydroxy-L-threonine <=> 2-Amino-3-oxo-4-phosphonooxybutyrate + H+ + NADH  (cytosol)
   Genes: HGGM_RS05680

6. pyridoxine 5-phosphate synthase (PDX5PSYN), EC 2.6.99.2
   3-Amino-2-oxopropyl phosphate + 1-deoxy-D-xylulose 5-phosphate => 2 H2O + H+ + Pyridoxine 5-phosphate + phosphate  (cytosol)
   Genes: HGGM_RS13610

7. Pyridoxine biosynthesis glutamine amidotransferase (PLPS), EC 2.4.2.-
   Glyceraldehyde 3-phosphate + L-glutamine + D-ribulose 5-phosphate(2-) => L-glutamate + 3 H2O + H+ + phosphate + Pyridoxal 5-phosphate  (cytosol)

Genes: HGGM_RS04345, HGGM_RS01870, HGGM_RS11465, HGGM_RS01050, HGGM_RS13610, HGGM_RS13300, HGGM_RS05680